Micrococcus luteus FDAARGOS_677
===============================

Carbohydrate-active enzymes of this genome, by CAZy family (locus or protein name [GenBank protein]).
Taxonomy ID: 1270
Lineage: cellular organisms; Bacteria; Bacillati; Actinomycetota; Actinomycetes; Micrococcales; Micrococcaceae; Micrococcus
Glycoside Hydrolases (GH) in 12 proteins; GlycosylTransferases (GT) in 31 proteins; Carbohydrate Esterases (CE) in 2 proteins; Carbohydrate-Binding Modules (CBM) in 7 proteins

GH13 (3): FOB85_07240 [QGS21961.1]; FOB85_07170 (TreY) [QGS21951.1]; FOB85_08150 [QGS22118.1]
GH15 (1): FOB85_00020 [QGS20677.1]
GH23 (1): FOB85_05715 [QGS21692.1]
GH65 (1): FOB85_09560 [QGS22370.1]
GH77+GT4 (1): FOB85_03075 (MalQ) [QGS21225.1]
GHnc+CBM50 (1): FOB85_01850 [QGS21008.1]
GT2 (9): FOB85_10550 [QGS22552.1]; FOB85_06330 [QGS21799.1]; FOB85_06470 [QGS21824.1]; FOB85_06360 [QGS21805.1]; FOB85_06335 [QGS21800.1]; FOB85_06395 [QGS21811.1]; FOB85_02955 [QGS21203.1]; FOB85_06320 [QGS21797.1]; FOB85_09830 (CrtX) [QGS22421.1]
GT4 (12): FOB85_04485 [QGS21476.1]; FOB85_06365 [QGS21806.1]; FOB85_06370 [QGS22767.1]; FOB85_04465 [QGS21472.1]; FOB85_06355 [QGS21804.1]; FOB85_05565 [QGS21668.1]; FOB85_04430 [QGS21466.1]; FOB85_10530 [QGS22548.1]; FOB85_05550 [QGS21666.1]; FOB85_04440 [QGS22745.1]; FOB85_03105 (GlgA) [QGS21231.1]; FOB85_06900 [QGS21902.1]
GT4+GT4 (1): FOB85_04475 [QGS21474.1]
GT28 (1): FOB85_02180 (MurG) [QGS21060.1]
GT39 (1): FOB85_06475 [QGS21825.1]
GT51 (1): FOB85_11175 [QGS22668.1]
GT119 (2): FOB85_02175 (FtsW) [QGS21059.1]; FOB85_08700 [QGS22221.1]
GTnc (2): FOB85_06310 [QGS21795.1]; FOB85_04425 [QGS21465.1]
CE14 (1): FOB85_06590 (McA) [QGS21846.1]
CEnc+GTnc (1): FOB85_08545 [QGS22192.1]
CBM48+GH13 (3): FOB85_07165 (TreZ) [QGS21950.1]; FOB85_07235 (GlgB) [QGS21960.1]; FOB85_00565 (GlgX) [QGS20773.1]
CBM50+CBM50 (1): FOB85_05555 [QGS21667.1]
CBM50+CBM50+CBM50 (1): FOB85_10390 [QGS22522.1]
CBM50+CBM50+CBM50+GH23 (1): FOB85_02110 [QGS21047.1]